Guanine degradation in Microvirga guangxiensis

Class: Purine metabolism. Proteins placed by automatic annotation (unreviewed entries).

Sub-pathway: xanthine from guanine
Step 1 of 1: guanine deaminase (EC 3.5.4.3). Genes: SAMN02927923_03747 (A0A1G5L0T4)
  guanine + H2O + H(+) = xanthine + NH4(+) [RHEA:14665]
